CoA synthesis in Proteus vulgaris NCTC13145
Subsystem of AGORA2 Proteus vulgaris NCTC13145, a genome-scale metabolic model of Proteus vulgaris NCTC13145, version 2.01. It holds 11 reactions and 10 genes.
Reactions are grouped by the subsystem they have in other AGORA2 strains.

1. 3-methyl-2-oxobutanoate hydroxymethyltransferase, EC 2.1.2.11
   3-methyl-2-oxobutanoate + H2O + 5,10-Methylenetetrahydrofolate -> 2-Dehydropantoate + 5,6,7,8-Tetrahydrofolate  (cytoplasm)
   Genes: Proteus_vulgaris_NCTC13145__.RAST.CDS.2680
   MetaNetX MNXR3626

2. 2 dehydropantoate 2 reductase, EC 1.1.1.169
   2-Dehydropantoate + H+ + NADPH <-> NADP+ + (R)-Pantoate  (cytoplasm)
   Genes: Proteus_vulgaris_NCTC13145__.RAST.CDS.1935 or Proteus_vulgaris_NCTC13145__.RAST.CDS.2546
   MetaNetX MNXR1788

3. pantothenate synthase, EC 6.3.2.1
   beta-alanine + ATP + (R)-Pantoate -> AMP + H+ + (R)-Pantothenate + Diphosphate  (cytoplasm)
   Genes: Proteus_vulgaris_NCTC13145__.RAST.CDS.2679
   MetaNetX MNXR4088

4. Pantothenate Kinase, EC 2.7.1.33
   ATP + (R)-Pantothenate -> D-4-Phosphopantothenate + ADP + H+  (cytoplasm)
   Genes: Proteus_vulgaris_NCTC13145__.RAST.CDS.1882
   Rhea 16376; KEGG R03018; MetaNetX MNXR103050

5. Phosphopantothenate-Cysteine Ligase, EC 6.3.2.-, 6.3.2.5
   D-4-Phosphopantothenate + ATP + L-cysteine -> N-((R)-4-Phosphopantothenoyl)-L-cysteine + AMP + H+ + Diphosphate  (cytoplasm)
   Genes: Proteus_vulgaris_NCTC13145__.RAST.CDS.1777
   Rhea 25159; KEGG R04230; MetaNetX MNXR103120

6. Phosphopantothenoylcysteine Decarboxylase, EC 4.1.1.36
   N-((R)-4-Phosphopantothenoyl)-L-cysteine + H+ -> CO2 + Pantetheine 4-phosphate  (cytoplasm)
   Genes: Proteus_vulgaris_NCTC13145__.RAST.CDS.1777 and Proteus_vulgaris_NCTC13145__.RAST.CDS.1777
   Rhea 16796; KEGG R03269; MetaNetX MNXR103098

7. Phosphopantetheine Adenylyltransferase (Ec 2.7.7.3)
   ATP + H+ + Pantetheine 4-phosphate -> Dephospho-CoA + Diphosphate  (cytoplasm)
   Genes: Proteus_vulgaris_NCTC13145__.RAST.CDS.1788
   MetaNetX MNXR4514

8. Dephospho Coenzyme A Kinase, EC 2.7.1.24
   ATP + Dephospho-CoA -> ADP + CoA + H+  (cytoplasm)
   Genes: Proteus_vulgaris_NCTC13145__.RAST.CDS.699
   Rhea 18248; KEGG R00130; MetaNetX MNXR97762

9. (R)-4-Phosphopantothenate:L-Cysteine Ligase Ec:6.3.2.5
   D-4-Phosphopantothenate + CTP + L-cysteine -> N-((R)-4-Phosphopantothenoyl)-L-cysteine + CMP + H+ + Diphosphate  (cytoplasm)
   Genes: Proteus_vulgaris_NCTC13145__.RAST.CDS.1777
   MetaNetX MNXR4400

10. acyl-carrier protein synthase, EC 2.7.8.7
   apoprotein + CoA -> acyl carrier protein + H+ + adenosine 3,5-bismonophosphate(4-)  (cytoplasm)
   Genes: Proteus_vulgaris_NCTC13145__.RAST.CDS.560
   MetaNetX MNXR81542

11. [acyl-carrier-protein] phosphodiesterase, EC 3.1.4.14
   acyl carrier protein + H2O -> apoprotein + H+ + Pantetheine 4-phosphate  (cytoplasm)
   Genes: Proteus_vulgaris_NCTC13145__.RAST.CDS.2520
   MetaNetX MNXR81549

Genes: Proteus_vulgaris_NCTC13145__.RAST.CDS.560, Proteus_vulgaris_NCTC13145__.RAST.CDS.2520, Proteus_vulgaris_NCTC13145__.RAST.CDS.699, Proteus_vulgaris_NCTC13145__.RAST.CDS.1935, Proteus_vulgaris_NCTC13145__.RAST.CDS.2546, Proteus_vulgaris_NCTC13145__.RAST.CDS.2680, Proteus_vulgaris_NCTC13145__.RAST.CDS.2679, Proteus_vulgaris_NCTC13145__.RAST.CDS.1882, Proteus_vulgaris_NCTC13145__.RAST.CDS.1777, Proteus_vulgaris_NCTC13145__.RAST.CDS.1788